A KEGG organism pathway
Organism: Leuresthes tenuis (California grunion) (Eukaryotes > Animals > Fishes > other Teleostei)
Projected from a reference pathway through KEGG orthologs, so not all of it need apply to this organism.
Only part of this genome's gene assignments is listed here.

Interactions and regulation (reference wiring, genes placed by orthology):
Key: -> activation, -| inhibition, => induced expression, =| repressed expression, --- binding, -+- dissociation, ..> indirect effect, -/- lost interaction, ... state change.
ptch1 -| smo
stk36 -| sufu
grk6 group (grk6, grk4, grk5l, 140277109 [GRK4_5_6]) -> smo (phosphorylation)
prkacbb group (prkacbb, prkacaa, prkacab, prkacba) -> smo (phosphorylation)
csnk1a1 -> smo (phosphorylation)

Genes:
gsk3ba (140319322): glycogen synthase kinase 3 beta [K03083; EC 2.7.11.26]
skp1 (140279971): S-phase kinase-associated protein 1 [K03094]
140284522: cullin 1 [K03347]
fbxw11a (140318096): F-box and WD-40 domain protein 1/11 [K03362]
rbx1 (140273779): E3 ubiquitin-protein ligase RBX1 [K03868; EC 2.3.2.32]
140268395: cullin 3 [K03869]
cul3b (140314438): cullin 3 [K03869]
prkacbb (140268326): protein kinase A [K04345; EC 2.7.11.11]
prkacaa (140273986): protein kinase A [K04345; EC 2.7.11.11]
prkacab (140305543): protein kinase A [K04345; EC 2.7.11.11]
prkacba (140311844): protein kinase A [K04345; EC 2.7.11.11]
bmp4 (140270270): bone morphogenetic protein 4 [K04662]
ptch1 (140309753): patched 1 [K06225]
smo (140282899): smoothened [K06226]
stk36 (140279567): fused [K06228; EC 2.7.11.1]
sufu (140313080): suppressor of fused [K06229]
140277109: G protein-coupled receptor kinase [K08291; EC 2.7.11.16]
grk6 (140279414): G protein-coupled receptor kinase [K08291; EC 2.7.11.16]
grk4 (140305526): G protein-coupled receptor kinase [K08291; EC 2.7.11.16]
grk5l (140310122): G protein-coupled receptor kinase [K08291; EC 2.7.11.16]
csnk1a1 (140318438): casein kinase 1, alpha [K08957; EC 2.7.11.1]
spop (140273465): speckle-type POZ protein [K10523]
140279014: speckle-type POZ protein [K10523]
spopla (140319605): speckle-type POZ protein [K10523]
disp1 (140267308): protein dispatched 1 [K24680]

Name of this pathway: Hedgehog signaling pathway - fly - Leuresthes tenuis (California grunion)
KEGG pathway ltu04341
Class: Environmental Information Processing > Signal transduction
